Organism: Lanius ludovicianus. Proteins placed by automatic annotation (unreviewed entries).

Sub-pathway: FMN from riboflavin (ATP route)
Step 1 of 1: riboflavin kinase (EC 2.7.1.26). Genes: Rfk (LANLUD_R12854, A0A7K5RIX7)
  riboflavin + ATP = FMN + ADP + H(+) [RHEA:14357]

Pathway: FMN biosynthesis (cofactor biosynthesis) in Lanius ludovicianus.
